Organism: Sphagnum fallax
Source: SfallaxCyc enzyme list, placed on PMN pathways by enzyme name (computationally predicted pathway/genome database)

Reaction steps:
1. L-threonine => (Z)-2-aminobutenoate + H2O
   enzyme: threonine deaminase, encoded by Sphfalx13G107400, Sphfalx16G011400, Sphfalx09G063100, Sphfalx09G064900, Sphfalx03G035300, Sphfalx18G044900, Sphfalx19G008300, Sphfalx04G141400
2. (Z)-2-aminobutenoate => 2-iminobutanoate (spontaneous)
3. 2-iminobutanoate + H2O => 2-oxobutanoate + ammonium (EC 3.5.99.10; spontaneous)
   follows step 1
4. H+ + pyruvate + 2-oxobutanoate => (S)-2-aceto-2-hydroxybutanoate + CO2 (EC 2.2.1.6)
   no enzyme is linked to this step in the database
   follows step 1
5. H+ + (S)-2-aceto-2-hydroxybutanoate + NADPH => (R)-2,3-dihydroxy-3-methylpentanoate + NADP+ (EC 1.1.1.86)
   no enzyme is linked to this step in the database
6. (R)-2,3-dihydroxy-3-methylpentanoate => (3S)-3-methyl-2-oxopentanoate + H2O (EC 4.2.1.9)
   no enzyme is linked to this step in the database
7. L-glutamate + (3S)-3-methyl-2-oxopentanoate => L-isoleucine + 2-oxoglutarate (EC 2.6.1.42)
   no enzyme is linked to this step in the database

Genes (8): Sphfalx13G107400, Sphfalx16G011400, Sphfalx09G063100, Sphfalx09G064900, Sphfalx03G035300, Sphfalx18G044900, Sphfalx19G008300, Sphfalx04G141400

The pathway described above is: L-isoleucine biosynthesis I (from threonine)

Identifier: ILEUSYN-PWY
Pathway class: L-isoleucine Biosynthesis
Part of: superpathway of branched chain amino acid biosynthesis; superpathway of L-isoleucine biosynthesis I; superpathway of isoleucine and valine biosynthesis
Linked pathways: L-threonine -> L-threonine biosynthesis
Evidence in the reference record: experimental

Summary (from the reference record of this pathway):
All three branched-chain amino acids, leucine, isoleucine and valine, are essential amino acids, which human and animals must obtain from their diet. The biosynthesis pathways in plants are largely inferred from microbial pathways. Valine and leucine are both derived from pyruvate. Their biosynthesis shares the same initial steps. On the other hand, isoleucine is derived from threonine. However, the isoleucine biosynthesis pathway is almost parallel to valine biosynthesis, except for its first step which involves a threonine deaminase. These two pathways share four common enzymes, each enzyme has dual substrate specificity. Many steps in the branched-chain amino acid biosynthesis pathways are commercially significant targets for herbicides. They include threonine deaminase, acetolactate synthase, and ketol-acid reductoisomerase. This pathway occurs in plastids.
